Oxidative phosphorylation in Nelumbo nucifera

Class: Energy metabolism. Proteins placed by automatic annotation (unreviewed entries).

Member: cytochrome-c oxidase (EC 7.1.1.9). Genes: Cox1 (Q9MH22), cox1 (NnMt_P13, A0A1B0THF1), HUJ06_027085 (A0A822Y258), HUJ06_026988 (A0A822ZXR7)
  4 Fe(II)-[cytochrome c] + O2 + 8 H(+)(in) = 4 Fe(III)-[cytochrome c] + 2 H2O + 4 H(+)(out) [RHEA:11436]
